Mkrn1
Organism: Mus musculus (translated from human by orthology)
Modification: ubiquitination

Substrates and sites (the sources may list a subunit or partner of the modifying enzyme):
1. Rps10: Lys107 [SIGNOR; PMID 31640799]